A KEGG organism pathway
Organism: Etheostoma cragini (Arkansas darter) (Eukaryotes > Animals > Fishes > other Teleostei)
Projected from a reference pathway through KEGG orthologs, so not all of it need apply to this organism.

Reaction sequence 1
1. Pyruvate + Thiamin diphosphate => 2-(alpha-Hydroxyethyl)thiamine diphosphate. Pyruvate + Thiamin diphosphate <=> 2-(alpha-Hydroxyethyl)thiamine diphosphate + CO2 (R00014, EC 1.2.4.1). Catalysed by pyruvate dehydrogenase E1 component subunit alpha: pdha1a (117955733), 117937632; pyruvate dehydrogenase E1 component subunit beta: pdhb (117943074).
2. 2-(alpha-Hydroxyethyl)thiamine diphosphate + Enzyme N6-(lipoyl)lysine <=> [Dihydrolipoyllysine-residue acetyltransferase] S-acetyldihydrolipoyllysine + Thiamin diphosphate (R03270, EC 1.2.4.1). Catalysed by pyruvate dehydrogenase E1 component subunit alpha: pdha1a, 117937632; pyruvate dehydrogenase E1 component subunit beta: pdhb.
3. [Dihydrolipoyllysine-residue acetyltransferase] S-acetyldihydrolipoyllysine <=> Acetyl-CoA + Enzyme N6-(dihydrolipoyl)lysine. Acetyl-CoA + Enzyme N6-(dihydrolipoyl)lysine <=> CoA + [Dihydrolipoyllysine-residue acetyltransferase] S-acetyldihydrolipoyllysine (R02569, EC 2.3.1.12). Catalysed by pyruvate dehydrogenase E2 component (dihydrolipoyllysine-residue acetyltransferase): dlat (117956115).
  Alternative to steps 1-3: Pyruvate => Acetyl-CoA. Pyruvate + CoA + NAD+ <=> Acetyl-CoA + CO2 + NADH + H+ (R00209, EC 1.2.1.104). Catalysed by pyruvate dehydrogenase E1 component subunit alpha: pdha1a, 117937632; pyruvate dehydrogenase E1 component subunit beta: pdhb; dihydrolipoyl dehydrogenase: 117948986; pyruvate dehydrogenase E2 component (dihydrolipoyllysine-residue acetyltransferase): dlat.
4. Enzyme N6-(dihydrolipoyl)lysine <=> Enzyme N6-(lipoyl)lysine. Enzyme N6-(dihydrolipoyl)lysine + NAD+ <=> Enzyme N6-(lipoyl)lysine + NADH + H+ (R07618, EC 1.8.1.4). Catalysed by dihydrolipoyl dehydrogenase: 117948986.

Further reactions
  (S)-Malate <=> Pyruvate + CO2. (S)-Malate + NADP+ <=> Pyruvate + CO2 + NADPH + H+ (R00216, EC 1.1.1.40). Catalysed by malate dehydrogenase (oxaloacetate-decarboxylating)(NADP+): me1 (117946363), me3 (117953354).
  Oxaloacetate <=> (S)-Malate. (S)-Malate + NAD+ <=> Oxaloacetate + NADH + H+ (R00342, EC 1.1.1.37). Catalysed by malate dehydrogenase: 117952219, mdh1ab (117960206); malate dehydrogenase: mdh2 (117946795).
  Phosphoenolpyruvate => Pyruvate. ATP + Pyruvate <=> ADP + Phosphoenolpyruvate (R00200, EC 2.7.1.40). Catalysed by pyruvate kinase: pkma (117942875), pkmb (117949642), pklr (117946718).
  Acetyl phosphate => Acetate. Acetyl phosphate + H2O <=> Acetate + Orthophosphate (R00317, EC 3.6.1.7). Catalysed by acylphosphatase: acyp1 (117936121), 117939772.
  Acetate <=> Acetyl adenylate. ATP + Acetate <=> Diphosphate + Acetyl adenylate (R00316, EC 6.2.1.1). Catalysed by acetyl-CoA synthetase: acss1 (117961119), 117948299, acss2l (117954855).
  Acetyl adenylate <=> Acetyl-CoA. Acetyl adenylate + CoA <=> AMP + Acetyl-CoA (R00236, EC 6.2.1.1). Catalysed by acetyl-CoA synthetase: acss1, 117948299, acss2l.
  Acetyl-CoA => Acetoacetyl-CoA. 2 Acetyl-CoA <=> CoA + Acetoacetyl-CoA (R00238, EC 2.3.1.9). Catalysed by acetyl-CoA C-acetyltransferase: acat1 (117955248), acat2 (117961086).
  (S)-Malate <=> Pyruvate. (S)-Malate + NAD+ <=> Pyruvate + CO2 + NADH + H+ (R00214, EC 1.1.1.38). Catalysed by malate dehydrogenase (oxaloacetate-decarboxylating): me2 (117944925).
  Pyruvate => Oxaloacetate. ATP + Pyruvate + HCO3- <=> ADP + Orthophosphate + Oxaloacetate (R00344, EC 6.4.1.1). Catalysed by pyruvate carboxylase: 117962033.
  Acetyl-CoA => Malonyl-CoA. ATP + Acetyl-CoA + HCO3- <=> ADP + Orthophosphate + Malonyl-CoA (R00742, EC 6.4.1.2). Catalysed by acetyl-CoA carboxylase / biotin carboxylase 2: acacb (117944549); acetyl-CoA carboxylase / biotin carboxylase 1: acaca (117955255).
  (R)-Lactate => Pyruvate. (R)-Lactate + 2 Ferricytochrome c <=> Pyruvate + 2 Ferrocytochrome c + 2 H+ (R00197, EC 1.1.2.4). Catalysed by D-lactate dehydrogenase (cytochrome): ldhd (117948752).
  Phosphoenolpyruvate => Pyruvate. Nucleoside triphosphate + Pyruvate <=> NDP + Phosphoenolpyruvate (R02320, EC 2.7.1.40). Catalysed by pyruvate kinase: pkma, pkmb, pklr.
  Oxaloacetate <=> Phosphoenolpyruvate. GTP + Oxaloacetate <=> GDP + Phosphoenolpyruvate + CO2 (R00431, EC 4.1.1.32). Catalysed by phosphoenolpyruvate carboxykinase (GTP): pck1 (117943644), pck2 (117937980).
  Oxaloacetate <=> Phosphoenolpyruvate. ITP + Oxaloacetate <=> IDP + Phosphoenolpyruvate + CO2 (R00726, EC 4.1.1.32). Catalysed by phosphoenolpyruvate carboxykinase (GTP): pck1, pck2.
  (S)-Malate <=> Fumarate. (S)-Malate <=> Fumarate + H2O (R01082, EC 4.2.1.2). Catalysed by fumarate hydratase, class II: fh (117950957).
  (S)-Lactate <=> Pyruvate. (S)-Lactate + NAD+ <=> Pyruvate + NADH + H+ (R00703, EC 1.1.1.27). Catalysed by L-lactate dehydrogenase: ldha (117948853), 117949443, ldhba (117938539).
  Ethanol <=> Acetaldehyde. Ethanol + NADP+ <=> Acetaldehyde + NADPH + H+ (R00746, EC 1.1.1.2). Catalysed by alcohol dehydrogenase (NADP+): akr1a1b (117949878), akr1a1a (117945230).
  Acetaldehyde <=> Acetate. Acetaldehyde + NAD+ + H2O <=> Acetate + NADH + H+ (R00710, EC 1.2.1.3). Catalysed by aldehyde dehydrogenase (NAD+): aldh3a2b (117955116), aldh16a1 (117957696), 117946635, 117942112; aldehyde dehydrogenase family 9 member A1: 117953527, aldh9a1b (117953994); aldehyde dehydrogenase family 7 member A1: aldh7a1 (117950645).
  Ethanol <=> Acetaldehyde. Ethanol + NAD+ <=> Acetaldehyde + NADH + H+ (R00754, EC 1.1.1.1). Catalysed by S-(hydroxymethyl)glutathione dehydrogenase / alcohol dehydrogenase: 117935636, 117951574, 117951616.
  (R)-S-Lactoylglutathione => (R)-Lactate. (R)-S-Lactoylglutathione + H2O <=> Glutathione + (R)-Lactate (R01736, EC 3.1.2.6). Catalysed by hydroxyacylglutathione hydrolase: 117957797.
  (R)-Lactaldehyde <=> Methylglyoxal. (R)-Lactaldehyde + NAD+ <=> Methylglyoxal + NADH + H+ (R02527, EC 1.1.1.79). Catalysed by glyoxylate/hydroxypyruvate reductase: grhprb (117936114), grhpra (117951855).
  (R)-S-Lactoylglutathione <=> Methylglyoxal. (R)-S-Lactoylglutathione <=> Glutathione + Methylglyoxal (R02530, EC 4.4.1.5). Catalysed by lactoylglutathione lyase: 117961302.

Compounds on the reference map, across all species
Pyruvate; Acetyl-CoA; Acetate; Oxaloacetate; Succinate; Formate; Thiamin diphosphate; Phosphoenolpyruvate; Malonyl-CoA; Acetaldehyde; Fumarate; (S)-Malate; (S)-Lactate; Acetyl phosphate; (R)-Lactate; Acetoacetyl-CoA; (S)-Lactaldehyde; Ethanol; Methylglyoxal; (R)-Lactaldehyde; (R)-2-Hydroxybutane-1,2,4-tricarboxylate; (R)-2-Ethylmalate; alpha-Isopropylmalate; Acetylenedicarboxylate; (R)-S-Lactoylglutathione; 2-Hydroxyethylenedicarboxylate; 2-(alpha-Hydroxyethyl)thiamine diphosphate; Acetyl adenylate; 2-Propylmalate; Enzyme N6-(lipoyl)lysine; Enzyme N6-(dihydrolipoyl)lysine; [Dihydrolipoyllysine-residue acetyltransferase] S-acetyldihydrolipoyllysine

Name of this pathway: Pyruvate metabolism - Etheostoma cragini (Arkansas darter)
KEGG pathway ecra00620
Class: Metabolism > Carbohydrate metabolism

Modules complete in this genome
  Pyruvate oxidation, pyruvate => acetyl-CoA (M00307)

Related pathways
  Glycolysis / Gluconeogenesis; Citrate cycle (TCA cycle); Fatty acid biosynthesis; Alanine, aspartate and glutamate metabolism; Glycine, serine and threonine metabolism; Valine, leucine and isoleucine biosynthesis; Glyoxylate and dicarboxylate metabolism; Propanoate metabolism; Butanoate metabolism; Nicotinate and nicotinamide metabolism
